One subsystem of EMBL GEMs Defluviitoga tunisiensis, a genome-scale metabolic model of Defluviitoga tunisiensis: 5 reactions and 3 genes.
The model file names no subsystems; reactions are grouped by the subsystem or pathway that their identifiers have in BiGG, VMH, KEGG or MetaCyc, so a group may be only a fragment of its pathway.

1. Allantoinase, EC 3.5.2.5
   Allantoin + H2O → Allantoate + H+  (cytosol)
   Genes: iadA

2. Carbamate kinase, EC 2.7.2.2
   ATP + CO2 + Ammonium ⇌ ADP + Carbamoyl phosphate + 2 H+  (cytosol)
   Genes: WP_045087750.1

3. GLYCL 2, EC 2.1.2.10
   CO2 + 5,10-Methylenetetrahydrofolate + NADH + Ammonium → Glycine + NAD+ + 5,6,7,8-Tetrahydrofolate  (cytosol)
   Genes: WP_084217226.1

4. Nitrite Reductase (Menaquinole-8, periplasm)
   3 Menaquinol 8 [cytosol] + 2 H+ [periplasm] + Nitrite [periplasm] → 3 Menaquinone 8 [cytosol] + 2 H2O [periplasm] + Ammonium [periplasm]

5. Ureidoglycolate hydrolase, EC 3.5.3.19
   2 H+ + H2O + (-)-Ureidoglycolate → CO2 + Glyoxylate + 2 Ammonium  (cytosol)

Subsystem: Nitrogen metabolism